Propanoate degradation in Kribbella sandramycini

Class: Organic acid metabolism. Proteins placed by automatic annotation (unreviewed entries).

Member: aconitate hydratase (EC 4.2.1.3). Genes: acnA (HPO96_13295, A0A7Y4L0T1)
  citrate = D-threo-isocitrate [RHEA:10336]
Member: methylisocitrate lyase (EC 4.1.3.30). Genes: prpB (HPO96_08740, A0A7Y4KXA5)
  (2S,3R)-3-hydroxybutane-1,2,3-tricarboxylate = pyruvate + succinate [RHEA:16809]
Member: 3-isopropylmalate dehydratase (EC 4.2.1.33). Genes: leuC (HPO96_26545, A0A7Y4L3U6)
  (2R,3S)-3-isopropylmalate = (2S)-2-isopropylmalate [RHEA:32287]
